Pathway: Neuroactive ligand signaling - Entamoeba invadens
KEGG pathway eiv04082
Organism: Entamoeba invadens (Eukaryotes > Protists > Amoebozoa > Entamoeba)
Projected from a reference pathway through KEGG orthologs, so not all of it need apply to this organism.
Class: Environmental Information Processing > Signaling molecules and interaction

Genes
* EIN_345760: guanine nucleotide-binding protein alpha-1 subunit, putative [K04630]
* EIN_057680: guanine nucleotide-binding protein subunit beta, putative [K04536]
